Linoleic acid metabolism - Emydura macquarii macquarii (eastern short-necked turtle)
KEGG pathway emq00591
Organism: Emydura macquarii macquarii (eastern short-necked turtle) (Eukaryotes > Animals > Reptiles > Testudines)
Projected from a reference pathway through KEGG orthologs, so not all of it need apply to this organism.
Only part of this genome's gene assignments is listed here.
Class: Metabolism > Lipid metabolism

Reactions:
  Phosphatidylcholine => Linoleate. Phosphatidylcholine + H2O <=> 1-Acyl-sn-glycero-3-phosphocholine + Linoleate (R07064, EC 3.1.1.4). Catalysed by secretory phospholipase A2: 137165966; phospholipase B1, membrane-associated: PLB1 (137164170); calcium-independent phospholipase A2: PLA2G6 (137160714).
  Linoleate => 9(10)-EpOME. Linoleate + Oxygen + NADPH + H+ <=> 9(10)-EpOME + NADP+ + H2O (R07055, EC 1.14.14.1). Catalysed by cytochrome P450 family 2 subfamily C: 137158828.
  Linoleate => 12(13)-EpOME. Linoleate + Oxygen + NADPH + H+ <=> 12(13)-EpOME + NADP+ + H2O (R07056, EC 1.14.14.1). Catalysed by cytochrome P450 family 2 subfamily C: 137158828.
